Organism: Mycobacterium terramassiliense. Proteins placed by automatic annotation (unreviewed entries).

Sub-pathway: D-glyceraldehyde 3-phosphate and glycerone phosphate from D-glucose
Step 2 of 4: glucose-6-phosphate isomerase (EC 5.3.1.9). Genes: pgi (MTAB308_4420, A0A2U3NHE5)
  alpha-D-glucose 6-phosphate = beta-D-fructose 6-phosphate [RHEA:11816]
Step 3 of 4: 6-phosphofructokinase (EC 2.7.1.11); tagatose-6-phosphate kinase (EC 2.7.1.144). Genes: pfkA (MTAB308_874, A0A2U3N7A3)
  beta-D-fructose 6-phosphate + ATP = beta-D-fructose 1,6-bisphosphate + ADP + H(+) [RHEA:16109]
  D-tagatofuranose 6-phosphate + ATP = D-tagatofuranose 1,6-bisphosphate + ADP + H(+) [RHEA:12420]
Step 4 of 4: fructose-bisphosphate aldolase (EC 4.1.2.13). Genes: MTAB308_2698 (A0A2U3NCI7), MTAB308_3175 (A0A2U3NDX9)
  beta-D-fructose 1,6-bisphosphate = D-glyceraldehyde 3-phosphate + dihydroxyacetone phosphate [RHEA:14729]

Sub-pathway: D-glyceraldehyde 3-phosphate from glycerone phosphate
Step 1 of 1: triose-phosphate isomerase (EC 5.3.1.1). Genes: MTAB308_1401 (A0A2U3N8Q3)
  D-glyceraldehyde 3-phosphate = dihydroxyacetone phosphate [RHEA:18585]

Sub-pathway: pyruvate from D-glyceraldehyde 3-phosphate
Step 2 of 5: phosphoglycerate kinase (EC 2.7.2.3). Genes: MTAB308_1400 (A0A2U3N8S3)
  (2R)-3-phosphoglycerate + ATP = (2R)-3-phospho-glyceroyl phosphate + ADP [RHEA:14801]
Step 3 of 5: phosphoglycerate mutase (2,3-diphosphoglycerate-dependent) (EC 5.4.2.11); phosphoglycerate mutase (2,3-diphosphoglycerate-independent) (EC 5.4.2.12). Genes: gpmA (MTAB308_2555, A0A2U3NCB3)
  (2R)-2-phosphoglycerate = (2R)-3-phosphoglycerate [RHEA:15901]
Step 5 of 5: pyruvate kinase (EC 2.7.1.40). Genes: MTAB308_781 (A0A2U3N7C2)
  pyruvate + ATP = phosphoenolpyruvate + ADP + H(+) [RHEA:18157]

Not placed at a step:
Other members. Genes: MTAB308_3173 (A0A2U3NDQ9), MTAB308_4526 (A0A2U3NHU0)

Pathway: glycolysis (carbohydrate degradation) in Mycobacterium terramassiliense.
